A KEGG organism pathway
Organism: Pseudopedobacter saltans (Prokaryotes > Bacteria > Bacteroidota > Pseudopedobacter)
Derived from the reference map by orthology, which does not show that the pathway is active here.

[Genes]
* Pedsa_1070: response regulator receiver protein [K03413]
* Pedsa_1704: CheB methylesterase [K03412; EC 3.1.1.61, 3.5.1.44]
* Pedsa_2588: CheB methylesterase [K03412; EC 3.1.1.61, 3.5.1.44]
* Pedsa_1705: MCP methyltransferase, CheR-type [K00575; EC 2.1.1.80]
* Pedsa_2589: MCP methyltransferase, CheR-type [K00575; EC 2.1.1.80]
* Pedsa_2610: OmpA/MotB domain protein [K02557]
* Pedsa_2531: OmpA/MotB domain protein [K02557]

This pathway is Bacterial chemotaxis - Pseudopedobacter saltans.
KEGG pathway psn02030
Class: Cellular Processes > Cell motility
